A KEGG organism pathway
Organism: Neisseria lactamica (Prokaryotes > Bacteria > Betaproteobacteria > Neisseria)
Projected from a reference pathway through KEGG orthologs, so not all of it need apply to this organism.

Reaction sequence 1:
Step 1: L-Aspartate => 4-Phospho-L-aspartate. ATP + L-Aspartate <=> ADP + 4-Phospho-L-aspartate (R00480, EC 2.7.2.4). Catalysed by aspartate kinase: lysC (NLA_7800).
Step 2: 4-Phospho-L-aspartate => L-Aspartate 4-semialdehyde. L-Aspartate 4-semialdehyde + Orthophosphate + NADP+ <=> 4-Phospho-L-aspartate + NADPH + H+ (R02291, EC 1.2.1.11). Catalysed by aspartate-semialdehyde dehydrogenase: NLA_2430.
Step 3: L-Aspartate 4-semialdehyde => (2S,4S)-4-Hydroxy-2,3,4,5-tetrahydrodipicolinate. L-Aspartate 4-semialdehyde + Pyruvate <=> (2S,4S)-4-Hydroxy-2,3,4,5-tetrahydrodipicolinate + H2O (R10147, EC 4.3.3.7). Catalysed by 4-hydroxy-tetrahydrodipicolinate synthase: dapA (NLA_13330).
Step 4: (2S,4S)-4-Hydroxy-2,3,4,5-tetrahydrodipicolinate => 2,3,4,5-Tetrahydrodipicolinate. 2,3,4,5-Tetrahydrodipicolinate + NAD+ + H2O <=> (2S,4S)-4-Hydroxy-2,3,4,5-tetrahydrodipicolinate + NADH + H+ (R04198, EC 1.17.1.8). Catalysed by 4-hydroxy-tetrahydrodipicolinate reductase: dapB (NLA_1610). Alternatively: 2,3,4,5-Tetrahydrodipicolinate + NADP+ + H2O <=> (2S,4S)-4-Hydroxy-2,3,4,5-tetrahydrodipicolinate + NADPH + H+ (R04199, EC 1.17.1.8). Catalysed by 4-hydroxy-tetrahydrodipicolinate reductase: dapB.
Step 5: 2,3,4,5-Tetrahydrodipicolinate => N-Succinyl-2-L-amino-6-oxoheptanedioate. Succinyl-CoA + 2,3,4,5-Tetrahydrodipicolinate + H2O <=> CoA + N-Succinyl-2-L-amino-6-oxoheptanedioate (R04365, EC 2.3.1.117). Catalysed by 2,3,4,5-tetrahydropyridine-2,6-dicarboxylate N-succinyltransferase: dapD (NLA_3920).
Step 6: N-Succinyl-2-L-amino-6-oxoheptanedioate <=> N-Succinyl-LL-2,6-diaminoheptanedioate. N-Succinyl-LL-2,6-diaminoheptanedioate + 2-Oxoglutarate <=> N-Succinyl-2-L-amino-6-oxoheptanedioate + L-Glutamate (R04475, EC 2.6.1.17). Catalysed by acetylornithine/N-succinyldiaminopimelate aminotransferase: argD (NLA_12150); N-succinyldiaminopimelate aminotransferase: NLA_13450.
Step 7: N-Succinyl-LL-2,6-diaminoheptanedioate => LL-2,6-Diaminoheptanedioate. N-Succinyl-LL-2,6-diaminoheptanedioate + H2O <=> Succinate + LL-2,6-Diaminoheptanedioate (R02734, EC 3.5.1.18). Catalysed by succinyl-diaminopimelate desuccinylase: dapE (NLA_7460).
Step 8: LL-2,6-Diaminoheptanedioate <=> meso-2,6-Diaminoheptanedioate (R02735, EC 5.1.1.7). Catalysed by diaminopimelate epimerase: dapF (NLA_14690).
Step 9: meso-2,6-Diaminoheptanedioate => L-Lysine. meso-2,6-Diaminoheptanedioate <=> L-Lysine + CO2 (R00451, EC 4.1.1.20). Catalysed by diaminopimelate decarboxylase: lysA (NLA_19260).

Further reactions:
meso-2,6-Diaminoheptanedioate => UDP-N-acetylmuramoyl-L-alanyl-gamma-D-glutamyl-meso-2,6-diaminopimelate. ATP + UDP-N-acetylmuramoyl-L-alanyl-D-glutamate + meso-2,6-Diaminoheptanedioate <=> ADP + Orthophosphate + UDP-N-acetylmuramoyl-L-alanyl-gamma-D-glutamyl-meso-2,6-diaminopimelate (R02788, EC 6.3.2.13). Catalysed by UDP-N-acetylmuramoyl-L-alanyl-D-glutamate--2,6-diaminopimelate ligase: murE (NLA_4640).
UDP-N-acetylmuramoyl-L-alanyl-gamma-D-glutamyl-meso-2,6-diaminopimelate => UDP-N-acetylmuramoyl-L-alanyl-D-glutamyl-6-carboxy-L-lysyl-D-alanyl-D-alanine. ATP + UDP-N-acetylmuramoyl-L-alanyl-gamma-D-glutamyl-meso-2,6-diaminopimelate + D-Alanyl-D-alanine <=> ADP + Orthophosphate + UDP-N-acetylmuramoyl-L-alanyl-D-glutamyl-6-carboxy-L-lysyl-D-alanyl-D-alanine (R04617, EC 6.3.2.10). Catalysed by UDP-N-acetylmuramoyl-tripeptide--D-alanyl-D-alanine ligase: murF (NLA_4660).
L-Homoserine <=> L-Aspartate 4-semialdehyde. L-Homoserine + NAD+ <=> L-Aspartate 4-semialdehyde + NADH + H+ (R01773, EC 1.1.1.3). Catalysed by homoserine dehydrogenase: hom (NLA_10340).
L-Homoserine <=> L-Aspartate 4-semialdehyde. L-Homoserine + NADP+ <=> L-Aspartate 4-semialdehyde + NADPH + H+ (R01775, EC 1.1.1.3). Catalysed by homoserine dehydrogenase: hom.

Name of this pathway: Lysine biosynthesis - Neisseria lactamica
KEGG pathway nla00300
Class: Metabolism > Amino acid metabolism

Modules complete in this genome:
Lysine biosynthesis, succinyl-DAP pathway, aspartate => lysine (M00016)
